Other types of O-glycan biosynthesis - Acaryochloris marina
KEGG pathway amr00514
Organism: Acaryochloris marina (Prokaryotes > Bacteria > Cyanobacteriota > Acaryochloris)
The steps and any description are KEGG's general ones. This genome's genes are matched to them by orthology.
Class: Metabolism > Glycan biosynthesis and metabolism

O-linked glycosylation is the attachment of monosaccharides to the hydroxyl groups of amino acids, mostly serine and threonine, and is found in eukaryotes, archaea and bacteria. O-glycans exhibit diverse types of modifications where the innermost monosaccharide is N-acetylgalactosamine (map00512), mannose in mammals (map00515), and others (this map) including N-acetylglucosamine, fucose, glucose, galactose, mannose in yeast and arabinose in plants.

## Reactions
- Dolichyl phosphate D-mannose + [Protein]-L-serine <=> Dolichyl phosphate + G13027 (R07620, EC 2.4.1.109). Catalysed by dolichyl-phosphate-mannose-protein mannosyltransferase: AM1_4355.
- UDP-N-acetyl-D-glucosamine + [Protein]-L-serine <=> UDP + G12573 (R09304, EC 2.4.1.255). Catalysed by protein O-GlcNAc transferase: AM1_1237.
